EMBL GEMs Paraburkholderia kururiensis subsp thiooxydans NBRC 107107: Fatty acid activation
Organism: Paraburkholderia kururiensis subsp thiooxydans NBRC 107107
5 reactions and 3 genes.
The model file names no subsystems; reactions are grouped by the subsystem or pathway that their identifiers have in BiGG, VMH, KEGG or MetaCyc, so a group may be only a fragment of its pathway.

1. Fatty acid  CoA ligase  hexadecanoate (FACOAL160), EC 6.2.1.3
   ATP + CoA + Hexadecanoate (n-C16:0) => AMP + Palmitoyl-CoA (n-C16:0CoA) + Diphosphate  (cytosol)
   Genes: WP_042302731.1 or WP_042302966.1 or WP_042303351.1

2. Fatty acid  CoA ligase  hexadecenoate (FACOAL161)
   ATP + CoA + Hexadecenoate (n-C16:1) => AMP + Hexadecenoyl-CoA (n-C16:1CoA) + Diphosphate  (cytosol)
   Genes: WP_042302731.1 or WP_042302966.1 or WP_042303351.1

3. Fatty acid  CoA ligase  octadecanoate (FACOAL180), EC 6.2.1.3
   ATP + CoA + Octadecanoate (n-C18:0) => AMP + Diphosphate + Stearoyl-CoA (n-C18:0CoA)  (cytosol)
   Genes: WP_042302731.1

4. Fatty acid  CoA ligase  octadecenoate (FACOAL181)
   ATP + CoA + Octadecenoate (n-C18:1) => AMP + Octadecenoyl-CoA (n-C18:1CoA) + Diphosphate  (cytosol)
   Genes: WP_042302731.1 or WP_042302966.1 or WP_042303351.1

5. Fatty-acid--CoA ligase (octanoate) (FACOAL80), EC 6.2.1.3
   ATP + CoA + Octanoate (n-C8:0) => AMP + Octanoyl-CoA (n-C8:0CoA) + Diphosphate  (cytosol)
   Genes: WP_042302731.1